One subsystem of EMBL GEMs Mycobacterium longobardum DSM 45394, a genome-scale metabolic model of Mycobacterium longobardum DSM 45394: 3 reactions and 5 genes.
The model file names no subsystems; reactions are grouped by the subsystem or pathway that their identifiers have in BiGG, VMH, KEGG or MetaCyc, so a group may be only a fragment of its pathway.

1. Murein D,D-carboxypeptidase (murein5p3p) (periplasm), EC 3.4.16.4
   H2O + Two linked disacharide pentapeptide and tripeptide murein units (uncrosslinked, middle of chain) -> D-Alanine + Two linked disacharide tetrapeptide and tripeptide murein units (uncrosslinked, middle of chain)  (periplasm)
   Genes: WP_085266486.1

2. Murein polymerizing transglycosylase
   2 Undecaprenyl-diphospho-N-acetylmuramoyl-(N-acetylglucosamine)-L-ala-D-glu-meso-2,6-diaminopimeloyl-D-ala-D-ala [cytosol] -> 2 H+ [cytosol] + 2 Undecaprenyl diphosphate [cytosol] + Two linked disacharide pentapeptide murein units (uncrosslinked, middle of chain) [periplasm]
   Genes: WP_085265701.1 or WP_085265730.1 or (WP_085265676.1 and WP_085265730.1)

3. Murein crosslinking transpeptidase 1B:(A2pm->A2pm) (periplasm)
   Two linked disacharide pentapeptide murein units (uncrosslinked, middle of chain) -> D-Alanyl-D-alanine + Two disacharide linked murein units, pentapeptide corsslinked tripeptide (A2pm->A2pm) (middle of chain)  (periplasm)
   Genes: WP_085265650.1 or WP_085265730.1

Genes: WP_085265650.1, WP_085265730.1, WP_085266486.1, WP_085265701.1, WP_085265676.1

Subsystem: Murein Biosynthesis